One subsystem of AGORA2 Caecibacter massiliensis DSM 100188, a genome-scale metabolic model of Caecibacter massiliensis DSM 100188, version 2.01: 8 reactions and 21 genes.

- D-Erythrose 4-phosphate + H2O + Phosphoenolpyruvate → 2-Dehydro-3-deoxy-D-arabino-heptonate 7-phosphate + phosphate in the cytosol. 3-deoxy-D-arabino-heptulosonate 7-phosphate synthetase (EC 4.1.2.15), encoded by BQ2660_RS07370. MetaNetX MNXR1486.
- 2-Dehydro-3-deoxy-D-arabino-heptonate 7-phosphate → 3-Dehydroquinate + phosphate in the cytosol. 3-dehydroquinate synthase (EC 4.2.3.4), encoded by BQ2660_RS03950. MetaNetX MNXR1594.
- 3-Dehydroquinate → 3-Dehydroshikimate + H2O in the cytosol. 3-dehydroquinate dehydratase, irreversible (EC 4.2.1.10), encoded by BQ2660_RS03920. MetaNetX MNXR55233.
- 3-Dehydroshikimate + H+ + NADPH ⇌ NADP+ + Shikimate in the cytosol. shikimate dehydrogenase (EC 1.1.1.25), encoded by BQ2660_RS03930. MetaNetX MNXR55917.
- ATP + Shikimate → ADP + H+ + Shikimate 5-phosphate in the cytosol. shikimate kinase (EC 2.7.1.71), encoded by BQ2660_RS03925. MetaNetX MNXR4842.
- Phosphoenolpyruvate + Shikimate 5-phosphate ⇌ 5-O-(1-Carboxyvinyl)-3-phosphoshikimate + phosphate in the cytosol. 3-phosphoshikimate 1-carboxyvinyltransferase (EC 2.5.1.19), encoded by BQ2660_RS03945. MetaNetX MNXR4464.
- 5-O-(1-Carboxyvinyl)-3-phosphoshikimate → chorismate + phosphate in the cytosol. chorismate synthase (EC 4.2.3.5), encoded by BQ2660_RS03940. MetaNetX MNXR1160.
- 2-Oxoglutarate + L-phenylalanine ⇌ L-glutamate + keto-phenylpyruvate in the cytosol. Phenylalanine Transaminase (EC 2.6.1.1, 2.6.1.42, 2.6.1.5, 2.6.1.57, 2.6.1.58, 2.6.1.9), encoded by (BQ2660_RS05355 or BQ2660_RS06045 or BQ2660_RS10345 or BQ2660_RS04525) or (BQ2660_RS05845 or BQ2660_RS07720) or (BQ2660_RS04215 or BQ2660_RS07165 or BQ2660_RS11635 or BQ2660_RS05355 or BQ2660_RS07870 or BQ2660_RS06045 or BQ2660_RS09090 or BQ2660_RS10370 or BQ2660_RS10345 or BQ2660_RS04525 or BQ2660_RS03845 or BQ2660_RS05125). Rhea 25155; KEGG R00694; MetaNetX MNXR102631.

Subsystem: Phenylalanine metabolism